Sucrose metabolism in Vibrio ishigakensis

Class: Glycan biosynthesis. Proteins placed by automatic annotation (unreviewed entries).

Other members. Genes: JCM19231_3898 (A0A0B8NU60), JCM19231_3249 (A0A0B8P1C7)
